Protoporphyrin-IX biosynthesis in Neobacillus massiliamazoniensis

Class: Porphyrin-containing compound metabolism. Proteins placed by automatic annotation (unreviewed entries).

Sub-pathway: 5-aminolevulinate from L-glutamyl-tRNA(Glu)
Step 1 of 2: glutamyl-tRNA reductase (EC 1.2.1.70). Genes: hemA (BN000_04328, A0A0U1P262)
  (S)-4-amino-5-oxopentanoate + tRNA(Glu) + NADP(+) = L-glutamyl-tRNA(Glu) + NADPH + H(+) [RHEA:12344]
Step 2 of 2: glutamate-1-semialdehyde 2,1-aminomutase (EC 5.4.3.8). Genes: gsaB (BN000_01662, A0A0U1NUL5), hemL (BN000_04323, A0A0U1P230)
  (S)-4-amino-5-oxopentanoate = 5-aminolevulinate [RHEA:14265]

Sub-pathway: coproporphyrinogen-III from 5-aminolevulinate
Step 1 of 4: porphobilinogen synthase (EC 4.2.1.24). Genes: hemB (BN000_04324, A0A0U1P295)
  2 5-aminolevulinate = porphobilinogen + 2 H2O + H(+) [RHEA:24064]
Step 3 of 4: uroporphyrinogen-III synthase (EC 4.2.1.75). Genes: hemD (BN000_04325, A0A0U1P2F7)
  hydroxymethylbilane = uroporphyrinogen III + H2O [RHEA:18965]
Step 4 of 4: uroporphyrinogen decarboxylase (EC 4.1.1.37). Genes: hemE (BN000_03505, A0A0U1NZT7)
  uroporphyrinogen III + 4 H(+) = coproporphyrinogen III + 4 CO2 [RHEA:19865]
